# Alanine, aspartate and glutamate metabolism - Dermacentor silvarum
KEGG pathway dsv00250
Organism: Dermacentor silvarum (Eukaryotes > Animals > other Arthropods > Chelicerates)
Derived from the reference map by orthology, which does not show that the pathway is active here.
Class: Metabolism > Amino acid metabolism

## GABA (gamma-Aminobutyrate) shunt (module M00027, complete in this genome)
(1) L-Glutamate => 4-Aminobutanoate. L-Glutamate <=> 4-Aminobutanoate + CO2 (R00261, EC 4.1.1.15). Catalysed by glutamate decarboxylase: Gad1 (119456500).
(2) 4-Aminobutanoate <=> Succinate semialdehyde. 4-Aminobutanoate + 2-Oxoglutarate <=> Succinate semialdehyde + L-Glutamate (R01648, EC 2.6.1.19). Catalysed by 4-aminobutyrate aminotransferase / (S)-3-amino-2-methylpropionate transaminase: Gabat (119433555).
(3) Succinate semialdehyde => Succinate. Succinate semialdehyde + NAD+ + H2O <=> Succinate + NADH + H+ (R00713, EC 1.2.1.24). Catalysed by succinate-semialdehyde dehydrogenase: Ssadh (119461308).

## Further reactions
L-Glutamate <=> Ammonia + 2-Oxoglutarate. L-Glutamate + NAD+ + H2O <=> 2-Oxoglutarate + Ammonia + NADH + H+ (R00243, EC 1.4.1.3). Catalysed by glutamate dehydrogenase (NAD(P)+): 119431288, Gdh (119436480).
L-Glutamine + 2-Oxoglutarate => L-Glutamate. 2 L-Glutamate + NAD+ <=> L-Glutamine + 2-Oxoglutarate + NADH + H+ (R00093, EC 1.4.1.14). Catalysed by glutamate synthase (NADH): 119461673.
L-Glutamate <=> Ammonia + 2-Oxoglutarate. L-Glutamate + NADP+ + H2O <=> 2-Oxoglutarate + Ammonia + NADPH + H+ (R00248, EC 1.4.1.3). Catalysed by glutamate dehydrogenase (NAD(P)+): 119431288, Gdh.
L-Glutamate => L-Glutamine. ATP + L-Glutamate + Ammonia <=> ADP + Orthophosphate + L-Glutamine (R00253, EC 6.3.1.2). Catalysed by glutamine synthetase: 119436434, 119445644, 119449527, 119449528, 119449529, 119455470.
L-Glutamine => Ammonia + L-Glutamate. L-Glutamine + H2O <=> L-Glutamate + Ammonia (R00256, EC 3.5.1.2, 6.3.5.5). Catalysed by glutaminase: 119460869; carbamoyl-phosphate synthase / aspartate carbamoyltransferase / dihydroorotase: rudimentary (119466399).
L-Glutamine => Carbamoyl phosphate. 2 ATP + L-Glutamine + HCO3- + H2O <=> 2 ADP + Orthophosphate + L-Glutamate + Carbamoyl phosphate (R00575, EC 6.3.5.5). Catalysed by carbamoyl-phosphate synthase / aspartate carbamoyltransferase / dihydroorotase: rudimentary.
2-Oxoglutaramate => 2-Oxoglutarate. 2-Oxoglutaramate + H2O <=> 2-Oxoglutarate + Ammonia (R00269, EC 3.5.1.3). Catalysed by omega-amidase: 119432015, 119466598.
L-Glutamine => D-Glucosamine 6-phosphate. L-Glutamine + D-Fructose 6-phosphate <=> L-Glutamate + D-Glucosamine 6-phosphate (R00768, EC 2.6.1.16). Catalysed by glutamine---fructose-6-phosphate transaminase (isomerizing): 119436858.
L-Glutamine => 5-Phosphoribosylamine. 5-Phosphoribosylamine + Diphosphate + L-Glutamate <=> L-Glutamine + 5-Phospho-alpha-D-ribose 1-diphosphate + H2O (R01072, EC 2.4.2.14). Catalysed by amidophosphoribosyltransferase: 119449784.
(S)-1-Pyrroline-5-carboxylate <=> L-Glutamate. (S)-1-Pyrroline-5-carboxylate + NAD+ + 2 H2O <=> L-Glutamate + NADH + H+ (R00707, EC 1.2.1.88). Catalysed by 1-pyrroline-5-carboxylate dehydrogenase: P5CDh1 (119445652).
(S)-1-Pyrroline-5-carboxylate <=> L-Glutamate. (S)-1-Pyrroline-5-carboxylate + NADP+ + 2 H2O <=> L-Glutamate + NADPH + H+ (R00708, EC 1.2.1.88). Catalysed by 1-pyrroline-5-carboxylate dehydrogenase: P5CDh1.
L-Alanine <=> Pyruvate. L-Alanine + 2-Oxoglutarate <=> Pyruvate + L-Glutamate (R00258, EC 2.6.1.2). Catalysed by alanine transaminase: 119432436, 119437275.
L-Alanine => Pyruvate. L-Alanine + Glyoxylate <=> Pyruvate + Glycine (R00369, EC 2.6.1.44). Catalysed by alanine-glyoxylate transaminase / (R)-3-amino-2-methylpropionate-pyruvate transaminase: 119435966.
2-Oxosuccinamate => Oxaloacetate. 2-Oxosuccinamate + H2O <=> Oxaloacetate + Ammonia (R00348, EC 3.5.1.3). Catalysed by omega-amidase: 119432015, 119466598.
L-Aspartate <=> Oxaloacetate. L-Aspartate + 2-Oxoglutarate <=> Oxaloacetate + L-Glutamate (R00355, EC 2.6.1.1). Catalysed by aspartate aminotransferase, cytoplasmic: Got1 (119459165); aspartate aminotransferase, mitochondrial: Got2 (119460868).
D-Aspartate => Oxaloacetate. D-Aspartate + H2O + Oxygen <=> Oxaloacetate + Ammonia + Hydrogen peroxide (R00359, EC 1.4.3.1). Catalysed by D-aspartate oxidase: 119435737.
L-Asparagine => L-Aspartate. L-Asparagine + H2O <=> L-Aspartate + Ammonia (R00485, EC 3.5.1.1). Catalysed by L-asparaginase / beta-aspartyl-peptidase: 119458717.
L-Aspartate => N6-(1,2-Dicarboxyethyl)-AMP. GTP + IMP + L-Aspartate <=> GDP + Orthophosphate + N6-(1,2-Dicarboxyethyl)-AMP (R01135, EC 6.3.4.4). Catalysed by adenylosuccinate synthase: Adss (119465277).
N6-(1,2-Dicarboxyethyl)-AMP => Fumarate. N6-(1,2-Dicarboxyethyl)-AMP <=> Fumarate + AMP (R01083, EC 4.3.2.2). Catalysed by adenylosuccinate lyase: Adsl (119453554).
L-Aspartate => N-Carbamoyl-L-aspartate. Carbamoyl phosphate + L-Aspartate <=> Orthophosphate + N-Carbamoyl-L-aspartate (R01397, EC 2.1.3.2). Catalysed by carbamoyl-phosphate synthase / aspartate carbamoyltransferase / dihydroorotase: rudimentary.
N-(L-Arginino)succinate => Fumarate. N-(L-Arginino)succinate <=> Fumarate + L-Arginine (R01086, EC 4.3.2.1). Catalysed by argininosuccinate lyase: Argl (119445830).
N-Acetylaspartylglutamate => N-Acetyl-L-aspartate. N-Acetylaspartylglutamate + H2O <=> N-Acetyl-L-aspartate + L-Glutamate (R10687, EC 3.4.17.21). Catalysed by glutamate carboxypeptidase II (folate hydrolase 1): 119446373.
N-Acetylaspartylglutamylglutamate => N-Acetylaspartylglutamate. N-Acetylaspartylglutamylglutamate + H2O <=> N-Acetylaspartylglutamate + L-Glutamate (R10688, EC 3.4.17.21). Catalysed by glutamate carboxypeptidase II (folate hydrolase 1): 119446373.

## Modules complete in this genome
GABA (gamma-Aminobutyrate) shunt (M00027)
